PpGpp biosynthesis in Marinobacter persicus

Class: Purine metabolism. Proteins placed by automatic annotation (unreviewed entries).

Sub-pathway: ppGpp from GDP
Step 1 of 1: guanosine-3',5'-bis(diphosphate) 3'-diphosphatase (EC 3.1.7.2). Genes: SAMN05216429_11310 (A0A1I3XYU4)
  guanosine 3',5'-bis(diphosphate) + H2O = GDP + diphosphate + H(+) [RHEA:14253]
